Histidine biosynthesis in Mycetocola zhujimingii CGMCC 1.16372

Genome GCF_003065425.1 (Actinomycetota); 10 of 11 orthologous groups present.

- PrsA, Phosphoribosylpyrophosphate synthetase (COG0462; EC 2.7.6.1): C3E77_RS10385 (WP_108391572.1, 325 aa)
  D-ribose 5-phosphate + ATP = 5-phospho-alpha-D-ribose 1-diphosphate + AMP + H(+)
- HisG, ATP phosphoribosyltransferase (COG0040; EC 2.4.2.17): C3E77_RS07285 (WP_108391023.1, 279 aa)
  1-(5-phospho-beta-D-ribosyl)-ATP + diphosphate = 5-phospho-alpha-D-ribose 1-diphosphate + ATP
- HisI2, Phosphoribosyl-ATP pyrophosphohydrolase (COG0140; EC 3.6.1.31): C3E77_RS07290 (WP_108391024.1, 87 aa)
  1-(5-phospho-beta-D-ribosyl)-ATP + H2O = 1-(5-phospho-beta-D-ribosyl)-5'-AMP + diphosphate + H(+)
- HisI1, Phosphoribosyl-AMP cyclohydrolase (COG0139; EC 3.5.4.19): C3E77_RS07275 (WP_108391021.1, 129 aa)
  1-(5-phospho-beta-D-ribosyl)-5'-AMP + H2O = 1-(5-phospho-beta-D-ribosyl)-5-[(5-phospho-beta-D-ribosylamino)methylideneamino]imidazole-4-carboxamide
- HisA, Phosphoribosylformimino-5-aminoimidazole carboxamide ribonucleotide (ProFAR) isomerase (COG0106; EC 5.3.1.16): C3E77_RS05055 (WP_108390630.1, 248 aa)
  1-(5-phospho-beta-D-ribosyl)-5-[(5-phospho-beta-D-ribosylamino)methylideneamino]imidazole-4-carboxamide = 5-[(5-phospho-1-deoxy-D-ribulos-1-ylimino)methylamino]-1-(5-phospho-beta-D-ribosyl)imidazole-4-carboxamide
- HisF, Imidazole glycerol-phosphate, synthase subunit (COG0107; EC 4.3.2.10): C3E77_RS07280 (WP_108391022.1, 254 aa)
  5-[(5-phospho-1-deoxy-D-ribulos-1-ylimino)methylamino]-1-(5-phospho-beta-D-ribosyl)imidazole-4-carboxamide + L-glutamine = D-erythro-1-(imidazol-4-yl)glycerol 3-phosphate + 5-amino-1-(5-phospho-beta-D-ribosyl)imidazole-4-carboxamide + L-glutamate + H(+)
- HisH, Imidazole glycerol-phosphate synthase, glutamine amidotransferase subunit (COG0118; EC 4.3.2.10): C3E77_RS05050 (WP_108390629.1, 216 aa)
  5-[(5-phospho-1-deoxy-D-ribulos-1-ylimino)methylamino]-1-(5-phospho-beta-D-ribosyl)imidazole-4-carboxamide + L-glutamine = D-erythro-1-(imidazol-4-yl)glycerol 3-phosphate + 5-amino-1-(5-phospho-beta-D-ribosyl)imidazole-4-carboxamide + L-glutamate + H(+)
- HisB2, Imidazole glycerol-phosphate dehydratase (COG0131; EC 4.2.1.19): C3E77_RS05045 (WP_108390628.1, 202 aa)
  D-erythro-1-(imidazol-4-yl)glycerol 3-phosphate = 3-(imidazol-4-yl)-2-oxopropyl phosphate + H2O
- HIS2, Histidinol phosphatase, PHP family (COG1387; EC 3.1.3.15): C3E77_RS14610 (WP_108392658.1, 345 aa)
  L-histidinol phosphate + H2O = L-histidinol + phosphate
- HisD, Histidinol dehydrogenase (COG0141; EC 1.1.1.23): C3E77_RS06535 (WP_108390888.1, 438 aa)
  L-histidinol + 2 NAD(+) + H2O = L-histidine + 2 NADH + 3 H(+)
Not found in this genome: HisB1/GmhB (COG0241)
